# Protein homeostasis > protein quality control > ER Quality Control (ERQC) machinery > calnexin/calreticulin chaperone system > CNX-CRT cycle

Organism: Lotus japonicus
Source: MapMan bin assignment (MapMan store resource 543)

Protein homeostasis > protein quality control > ER Quality Control (ERQC) machinery > calnexin/calreticulin chaperone system > CNX-CRT cycle > membrane-anchored lectin chaperone (CNX) (2):
- lotjagi1g1v0331500
- lotjagi4g1v0416900

Protein homeostasis > protein quality control > ER Quality Control (ERQC) machinery > calnexin/calreticulin chaperone system > CNX-CRT cycle > ER luminal lectin chaperone (CRT) (2):
- lotjagi1g1v0487200
- lotjagi3g1v0500600

Identifier: 19.1.1.1.1
Parent bin: Protein homeostasis > protein quality control > ER Quality Control (ERQC) machinery > calnexin/calreticulin chaperone system
Child terms with annotated genes: Protein homeostasis > protein quality control > ER Quality Control (ERQC) machinery > calnexin/calreticulin chaperone system > CNX-CRT cycle > membrane-anchored lectin chaperone (CNX) (2); Protein homeostasis > protein quality control > ER Quality Control (ERQC) machinery > calnexin/calreticulin chaperone system > CNX-CRT cycle > ER luminal lectin chaperone (CRT) (2)
